MapMan bin: Chromatin organisation > chromatin structure > DNA bending
Species: Aquilegia oxysepala
Database: MapMan bin assignment (PLAZA 5.0)
Identifier: 12.1.3
Parent bin: Chromatin organisation > chromatin structure
Child terms with annotated genes: Chromatin organisation > chromatin structure > DNA bending > architectural protein (HMG-B) (12)

Chromatin organisation > chromatin structure > DNA bending > architectural protein (HMG-B) (12):
Aqoxy7G00145, Aqoxy5G01012, Aqoxy3G04324, Aqoxy1G01750, Aqoxy4G02598, Aqoxy1G04297, Aqoxy2G03859, Aqoxy4G02681, Aqoxy6G01624, Aqoxy5G01079, Aqoxy4G00506, Aqoxy2G00915
